L-cysteine biosynthesis in [Actinomadura] parvosata subsp. kistnae

Class: Amino-acid biosynthesis. Proteins placed by automatic annotation (unreviewed entries).

Sub-pathway: L-cysteine from L-homocysteine and L-serine
Step 1 of 2: cystathionine beta-synthase (EC 4.2.1.22). Genes: BKM31_51060 (A0A1V0AMD3)
  L-homocysteine + L-serine = L,L-cystathionine + H2O [RHEA:10112]
